Organism: Arabidopsis thaliana

Receptors in cell-cell communication lists:
AT5G10530: listed by PlantPhoneDB; from STRING

Ligand: AT1G63535